A KEGG organism pathway
Organism: Rathayibacter oskolensis (Prokaryotes > Bacteria > Actinomycetota > Rathayibacter)
Derived from the reference map by orthology, which does not show that the pathway is active here.

[Reactions]
- 4-Methylcatechol => 2-Hydroxy-5-methyl-cis,cis-muconic semialdehyde. 4-Methylcatechol + Oxygen <=> 2-Hydroxy-5-methyl-cis,cis-muconic semialdehyde (R05295, EC 1.13.11.2). Catalysed by catechol 2,3-dioxygenase: Q0F99_09105.
- 2,3-Dihydroxytoluene => 2-Hydroxy-6-keto-2,4-heptadienoate. 2,3-Dihydroxytoluene + Oxygen <=> 2-Hydroxy-6-keto-2,4-heptadienoate (R04089, EC 1.13.11.2). Catalysed by catechol 2,3-dioxygenase: Q0F99_09105.

The pathway described above: Xylene degradation - Rathayibacter oskolensis
KEGG pathway roe00622
Class: Metabolism > Xenobiotics biodegradation and metabolism
